AGORA2 Streptococcus parasanguinis ERR2221175: genome-scale metabolic model of Streptococcus parasanguinis ERR2221175 (version 2.01)
AGORA2 reconstructs the metabolism of human-associated microbes: drafts from KBase/ModelSEED refined with the DEMETER pipeline (Heinken et al. 2023, PMID 36658342).

The model has 988 reactions, 869 metabolites and 525 genes. Metabolites by compartment: cytosol 756, extracellular space 113.

Subsystems (reactions, genes):
- Exchange/demand reaction: 127, 109
- Transport, extracellular: 122, 87
- Glycerophospholipid metabolism: 115, 14
- Fatty acid synthesis: 77, 3
- Cell wall biosynthesis: 48, 21
- Nucleotide interconversion: 47, 24
- Glycolysis/gluconeogenesis: 28, 27
- Folate metabolism: 24, 15
- Pyrimidine synthesis: 23, 16
- Ubiquinone and other terpenoid-quinone biosynthesis: 21, 0
- Valine, leucine, and isoleucine metabolism: 19, 10
- Peptide metabolism: 18, 2
- Starch and sucrose metabolism: 17, 7
- Methionine and cysteine metabolism: 16, 13
- Pentose phosphate pathway: 16, 13
- Pyruvate metabolism: 15, 20
- Aminosugar metabolism: 15, 15
- NAD metabolism: 13, 10
- Vitamin B2 metabolism: 12, 5
- Arginine and proline metabolism: 11, 7
- Purine synthesis: 11, 10
- Phenylalanine metabolism: 11, 9
- Pyrimidine catabolism: 11, 7
- Purine catabolism: 10, 9
- Galactose metabolism: 10, 10
- Vitamin B12 metabolism: 10, 0
- Glycine, serine, alanine, and threonine metabolism: 9, 8
- Terpenoid backbone biosynthesis: 9, 0
- CoA synthesis: 8, 7
- Tryptophan metabolism: 8, 7
- Lysine metabolism: 7, 3
- Heme synthesis: 7, 1
- Alanine and aspartate metabolism: 6, 5
- Fructose and mannose metabolism: 6, 6
- Squalene and cholesterol synthesis: 5, 5
- Glutamate metabolism: 5, 5
- Butanoate metabolism: 4, 7
- Nucleotide salvage pathway: 4, 4
- Glutathione metabolism: 4, 4
- Reactions with no subsystem: 4, 5
- Histidine metabolism: 4, 4
- Urea cycle: 4, 1
- Vitamin B6 metabolism: 3, 2
- Tetrahydrobiopterin metabolism: 3, 2
- Cholesterol metabolism: 3, 2
- Citric acid cycle: 3, 1
- Plant polysaccharide degradation: 3, 1
- Inositol phosphate metabolism: 3, 1
- Propanoate metabolism: 3, 3
- Tyrosine metabolism: 3, 3
- Fatty acid oxidation: 2, 3
- Nucleotide sugar metabolism: 2, 2
- Lipopolysaccharide biosynthesis: 2, 2
- tRNA Charging: 2, 1
- ROS detoxification: 2, 3
- Thiamine metabolism: 2, 2
- Benzoate degradation: 1, 1
- Pentose and glucuronate interconversions: 1, 2
- Biotin metabolism: 1, 3
- Miscellaneous: 1, 1
- Biosynthesis of siderophore group nonribosomal peptides: 1, 1
- Glyoxylate and dicarboxylate metabolism: 1, 2
- Oxidative phosphorylation: 1, 1
- Lipoate metabolism: 1, 1
- Others: 1, 2
- Sulfur metabolism: 1, 2
- Unassigned: 1, 2